A KEGG organism pathway
Organism: Bos indicus (zebu cattle) (Eukaryotes > Animals > Mammals > Artiodactyla)
Genes are placed on KEGG's reference pathway by orthology. The organism may not use every step.

## Interactions and regulation (reference wiring, genes placed by orthology)
- Key: -> activation, -| inhibition, => induced expression, =| repressed expression, --- binding, -+- dissociation, ..> indirect effect, -/- lost interaction, ... state change.
- MFNG/RFNG -> NOTCH1 group (NOTCH1, NOTCH2, NOTCH3, NOTCH4) (inhibition)
- NOTCH1 group -> DTX3L group (DTX3L, DTX3, DTX4, DTX1, DTX2)
- NOTCH1 group is linked to RBPJ/RBPJL via Notch intracellular domain
- RBPJ/RBPJL => HES1; PTCRA; HEYL/HEY2/HEY1
- RBPJ/RBPJL --- SNW1
- DLL1/DLL4/DLL3 -> NOTCH1 group
- JAG1 -> NOTCH1 group (inhibition)
- ADAM17 -> NOTCH1 group
- NUMB/NUMBL -| NOTCH1 group
- ITCH -| NOTCH1 group (ubiquitination)
- the complex of APH1A/APH1B + PSEN1/PSEN2 + PSENEN + NCSTN -> NOTCH1 group
- the complex of EP300/CREBBP/KAT2B + MAML2/MAML3 -> RBPJ/RBPJL
- DVL3/DVL1/DVL2 -| NOTCH1 group
- SPEN -| RBPJ/RBPJL
- the complex of HDAC2/HDAC1 + CTBP1/CTBP2 -| RBPJ/RBPJL
- HES1 -| RBPJ/RBPJL
- the complex of HDAC2/HDAC1 + TLE6 group (TLE6, TLE4, TLE1, TLE3, TLE7) -| RBPJ/RBPJL
- the complex of HDAC2/HDAC1 + CIRSR -| RBPJ/RBPJL
- ATXN1L/ATXN1 -| RBPJ/RBPJL

## Genes
- DVL3 (109562775): segment polarity protein dishevelled homolog DVL-3 [K02353]
- DVL1 (109570328): segment polarity protein dishevelled homolog DVL-1 isoform X1 [K02353]
- DVL2 (109573933): LOW QUALITY PROTEIN: segment polarity protein dishevelled homolog DVL-2 [K02353]
- NOTCH1 (109565681): LOW QUALITY PROTEIN: neurogenic locus notch homolog protein 1 [K02599]
- CTBP1 (109560714): C-terminal-binding protein 1 [K04496; EC 1.1.1.428]
- CTBP2 (109579110): C-terminal-binding protein 2 isoform X1 [K04496; EC 1.1.1.428]
- TLE6 (109561781): transducin-like enhancer protein 6 isoform X1 [K04497]
- TLE4 (109562982): transducin-like enhancer protein 4 isoform X1 [K04497]
- TLE1 (109562985): transducin-like enhancer protein 1 isoform X1 [K04497]
- TLE3 (109564187): transducin-like enhancer protein 3 [K04497]
- TLE7 (109573039): transducin-like enhancer protein 4 [K04497]
- EP300 (109559852): LOW QUALITY PROTEIN: histone acetyltransferase p300 [K04498; EC 2.3.1.48]
- CREBBP (109578349): CREB-binding protein [K04498; EC 2.3.1.48]
- PSEN1 (109565317): presenilin-1 isoform X1 [K04505; EC 3.4.23.-]
- PSEN2 (109570674): presenilin-2 isoform X1 [K04522; EC 3.4.23.-]
- ITCH (109567383): E3 ubiquitin-protein ligase Itchy homolog isoform X1 [K05632; EC 2.3.2.26]
- MFNG (109559537): beta-1,3-N-acetylglucosaminyltransferase manic fringe [K05948; EC 2.4.1.222]
- RFNG (109573332): beta-1,3-N-acetylglucosaminyltransferase radical fringe [K05948; EC 2.4.1.222]
- DLL1 (109564135): delta-like protein 1 [K06051]
- DLL4 (109564955): delta-like protein 4 [K06051]
- DLL3 (109572127): delta-like protein 3 [K06051]
- JAG1 (109567857): protein jagged-1 isoform X1 [K06052]
- RBPJ (109560381): recombining binding protein suppressor of hairless isoform X1 [K06053]
- RBPJL (109567480): recombining binding protein suppressor of hairless-like protein [K06053]
- HES1 (109556511): transcription factor HES-1 [K06054]
- PTCRA (109576784): pre T-cell antigen receptor alpha [K06056]
- NUMB (109565319): numb [K06057]
- NUMBL (109572747): numb [K06057]
- DTX3L (109555358): E3 ubiquitin-protein ligase DTX3L [K06058; EC 2.3.2.27]
- DTX3 (109559317): probable E3 ubiquitin-protein ligase DTX3 isoform X1 [K06058; EC 2.3.2.27]
- DTX4 (109569626): E3 ubiquitin-protein ligase DTX4 isoform X1 [K06058; EC 2.3.2.27]
- DTX1 (109571295): E3 ubiquitin-protein ligase DTX1 [K06058; EC 2.3.2.27]
- DTX2 (109578605): probable E3 ubiquitin-protein ligase DTX2 isoform X1 [K06058; EC 2.3.2.27]
- ADAM17 (109566404): disintegrin and metalloproteinase domain-containing protein 17 isoform X1 [K06059; EC 3.4.24.86]
- MAML2 (109569533): mastermind [K06061]
- MAML3 (109571357): mastermind [K06061]
- KAT2B (109563564): histone acetyltransferase KAT2B [K06062; EC 2.3.1.48]
- SNW1 (109565389): SNW domain-containing protein 1 [K06063]
- CIRSR (109566359): CBF1 interacting corepressor [K06066]
- HDAC2 (109563503): histone deacetylase 2 [K06067; EC 3.5.1.98]
- HDAC1 (109572356): histone deacetylase 1 isoform X1 [K06067; EC 3.5.1.98]
- PSENEN (109572408): gamma-secretase subunit PEN-2 [K06170]
- NCSTN (109578629): nicastrin isoform X1 [K06171]
- APH1A (109555544): gamma-secretase subunit APH-1A [K06172]
- APH1B (109565057): gamma-secretase subunit APH-1B isoform X1 [K06172]
- HEYL (109556463): hairy/enhancer-of-split related with YRPW motif-like protein isoform X1 [K09091]
- HEY2 (109563755): hairy/enhancer-of-split related with YRPW motif protein 2 [K09091]
- HEY1 (109568625): hairy/enhancer-of-split related with YRPW motif protein 1 [K09091]
- NOTCH2 (109555853): neurogenic locus notch homolog protein 2 isoform X1 [K20994]
- NOTCH3 (109561483): LOW QUALITY PROTEIN: neurogenic locus notch homolog protein 3 [K20995]
- NOTCH4 (109577271): neurogenic locus notch homolog protein 4 [K20996]
- ATXN1L (109572480): ataxin-1-like [K23616]
- ATXN1 (109576749): ataxin-1 [K23616]
- SPEN (109570297): Msx2-interacting protein [K25100]

Name of this pathway: Notch signaling pathway - Bos indicus (zebu cattle)
KEGG pathway biu04330
Class: Environmental Information Processing > Signal transduction

The Notch signaling pathway is an evolutionarily conserved, intercellular signaling mechanism essential for proper embryonic development in all metazoan organisms in the Animal kingdom. The Notch proteins (Notch1-Notch4 in vertebrates) are single-pass receptors that are activated by the Delta (or Delta-like) and Jagged/Serrate families of membrane-bound ligands. They are transported to the plasma membrane as cleaved, but otherwise intact polypeptides. Interaction with ligand leads to two additional proteolytic cleavages that liberate the Notch intracellular domain (NICD) from the plasma membrane. The NICD translocates to the nucleus, where it forms a complex with the DNA binding protein CSL, displacing a histone deacetylase (HDAc)-co-repressor (CoR) complex from CSL. Components of an activation complex, such as MAML1 and histone acetyltransferases (HATs), are recruited to the NICD-CSL complex, leading to the transcriptional activation of Notch target genes.
